Polypeptide chain elongation in Gossypium hirsutum

Class: Protein biosynthesis. Proteins placed by automatic annotation (unreviewed entries).

Other members. Genes: LOC107904509 (A0A1U8J7S2), LOC107924010 (A0A1U8L558), LOC107924124 (A0A1U8L5M5), LOC107928436 (A0A1U8LPQ1), LOC107941819 (A0A1U8MZD7), LOC107954596 (A0A1U8P399)
